Pathway: Lysosome - Acipenser ruthenus (sterlet)
KEGG pathway arut04142
Organism: Acipenser ruthenus (sterlet) (Eukaryotes > Animals > Fishes > other Actinopterygii)
The steps and any description are KEGG's general ones. This genome's genes are matched to them by orthology.
Class: Cellular Processes > Transport and catabolism

Lysosomes are membrane-delimited organelles in animal cells serving as the cell's main digestive compartment to which all sorts of macromolecules are delivered for degradation. They contain more than 40 hydrolases in an acidic environment (pH of about 5). After synthesis in the ER, lysosomal enzymes are decorated with mannose-6-phosphate residues, which are recognized by mannose-6-phosphate receptors in the trans-Golgi network. They are packaged into clathrin-coated vesicles and are transported to late endosomes. Substances for digestion are acquired by the lysosomes via a series of processes including endocytosis, phagocytosis, and autophagy.

Genes:
  117412588: 1-phosphatidylinositol 3-phosphate 5-kinase-like isoform X1 [K00921; EC 2.7.1.150]
  117426906: 1-phosphatidylinositol 3-phosphate 5-kinase-like [K00921; EC 2.7.1.150]
  117414642: lysosomal acid lipase/cholesteryl ester hydrolase-like [K01052; EC 3.1.1.13]
  lipf (117418515): gastric triacylglycerol lipase isoform X1 [K01052; EC 3.1.1.13]
  ppt1 (117414235): palmitoyl-protein thioesterase 1 [K01074; EC 3.1.2.22]
  ppt2b (117433890): lysosomal thioesterase PPT2 [K01074; EC 3.1.2.22]
  117968114: palmitoyl-protein thioesterase 1-like [K01074; EC 3.1.2.22]
  117968232: lysosomal thioesterase PPT2-A-like [K01074; EC 3.1.2.22]
  nagpa (117394761): N-acetylglucosamine-1-phosphodiester alpha-N-acetylglucosaminidase isoform X1 [K01125; EC 3.1.4.45]
  galns (117425033): N-acetylgalactosamine-6-sulfatase [K01132; EC 3.1.6.4]
  arsa (117415083): LOW QUALITY PROTEIN: arylsulfatase A [K01134; EC 3.1.6.8]
  117419653: LOW QUALITY PROTEIN: arylsulfatase A-like [K01134; EC 3.1.6.8]
  117403499: arylsulfatase B-like [K01135; EC 3.1.6.12]
  117403810: arylsulfatase B-like [K01135; EC 3.1.6.12]
  117412437: LOW QUALITY PROTEIN: iduronate 2-sulfatase [K01136; EC 3.1.6.13]
  gnsa (117416020): N-acetylglucosamine-6-sulfatase-like [K01137; EC 3.1.6.14]
  117419996: N-acetylglucosamine-6-sulfatase-like [K01137; EC 3.1.6.14]
  dnase2b (117413336): deoxyribonuclease-2-beta [K01158; EC 3.1.22.1]
  117413345: deoxyribonuclease-2-alpha-like isoform X1 [K01158; EC 3.1.22.1]
  117434200: deoxyribonuclease-2-alpha [K01158; EC 3.1.22.1]
  117962337: deoxyribonuclease-2-alpha-like isoform X1 [K01158; EC 3.1.22.1]
  117433970: sialidase-1 [K01186; EC 3.2.1.18]
  117964991: sialidase-1-like [K01186; EC 3.2.1.18]
  gla (117430390): alpha-galactosidase A [K01189; EC 3.2.1.22]
  manba (117408543): beta-mannosidase isoform X1 [K01192; EC 3.2.1.25]
  117429164: beta-glucuronidase-like [K01195; EC 3.2.1.31]
  117430604: beta-glucuronidase-like [K01195; EC 3.2.1.31]
  117964260: beta-glucuronidase-like [K01195; EC 3.2.1.31]
  117404289: hyaluronidase-1-like [K01197; EC 3.2.1.35]
  117411786: LOW QUALITY PROTEIN: hyaluronidase-2-like [K01197; EC 3.2.1.35]
  117411884: LOW QUALITY PROTEIN: hyaluronidase-2 [K01197; EC 3.2.1.35]
  117411905: hyaluronidase-1 [K01197; EC 3.2.1.35]
  117412137: hyaluronidase-2-like [K01197; EC 3.2.1.35]
  117412638: hyaluronidase-1 [K01197; EC 3.2.1.35]
  117414599: hyaluronidase PH-20-like [K01197; EC 3.2.1.35]
  117415392: hyaluronidase-4-like isoform X1 [K01197; EC 3.2.1.35]
  117420082: hyaluronidase-like [K01197; EC 3.2.1.35]
  117420084: hyaluronidase-4-like [K01197; EC 3.2.1.35]
  117420085: hyaluronidase PH-20-like [K01197; EC 3.2.1.35]
  117963474: LOW QUALITY PROTEIN: hyaluronidase-1-like [K01197; EC 3.2.1.35]
  117964010: hyaluronidase-1-like [K01197; EC 3.2.1.35]
  117964042: hyaluronidase-2-like [K01197; EC 3.2.1.35]
  117964063: hyaluronidase-2-like [K01197; EC 3.2.1.35]
  117964102: LOW QUALITY PROTEIN: hyaluronidase-1-like [K01197; EC 3.2.1.35]
  117967703: LOW QUALITY PROTEIN: hyaluronidase PH-20-like [K01197; EC 3.2.1.35]
  117971350: LOW QUALITY PROTEIN: hyaluronidase-2-like [K01197; EC 3.2.1.35]
  117970930: lysosomal acid glucosylceramidase-like [K01201; EC 3.2.1.45]
  117970932: lysosomal acid glucosylceramidase-like [K01201; EC 3.2.1.45]
  galcb (117421835): galactocerebrosidase isoform X1 [K01202; EC 3.2.1.46]
  naga (117418220): alpha-N-acetylgalactosaminidase [K01204; EC 3.2.1.49]
  naglu (117433269): alpha-N-acetylglucosaminidase [K01205; EC 3.2.1.50]
  fuca2 (117410652): plasma alpha-L-fucosidase [K01206; EC 3.2.1.51]
  117413351: tissue alpha-L-fucosidase-like [K01206; EC 3.2.1.51]
  117414115: tissue alpha-L-fucosidase-like [K01206; EC 3.2.1.51]
  idua (117409492): alpha-L-iduronidase isoform X1 [K01217; EC 3.2.1.76]
  117405993: dipeptidyl peptidase 1 [K01275; EC 3.4.14.1]
  117973058: dipeptidyl peptidase 1-like [K01275; EC 3.4.14.1]
  117422575: tripeptidyl-peptidase 1-like [K01279; EC 3.4.14.9]
  117974029: tripeptidyl-peptidase 1-like [K01279; EC 3.4.14.9]
  117403126: cathepsin B-like [K01363; EC 3.4.22.1]
  117411196: cathepsin B-like [K01363; EC 3.4.22.1]
  cts12 (117394528): cathepsin L1 [K01365; EC 3.4.22.15]
  117401373: cathepsin L1-like [K01365; EC 3.4.22.15]
  117401374: cathepsin L1-like [K01365; EC 3.4.22.15]
  117401377: cathepsin L1-like [K01365; EC 3.4.22.15]
  117403776: cathepsin L1 [K01365; EC 3.4.22.15]
  117404126: cathepsin L1-like [K01365; EC 3.4.22.15]
  117410991: cathepsin L1-like [K01365; EC 3.4.22.15]
  117413506: cathepsin L1-like [K01365; EC 3.4.22.15]
  117414262: cathepsin L1-like [K01365; EC 3.4.22.15]
  117428809: cathepsin L1-like [K01365; EC 3.4.22.15]
  117428939: cathepsin L1-like [K01365; EC 3.4.22.15]
  117428940: cathepsin L1-like isoform X2 [K01365; EC 3.4.22.15]
  117428941: cathepsin L1-like [K01365; EC 3.4.22.15]
  117966330: cathepsin L1-like [K01365; EC 3.4.22.15]
  117427928: pro-cathepsin H-like [K01366; EC 3.4.22.16]
  117429312: pro-cathepsin H-like [K01366; EC 3.4.22.16]
  117395491: cathepsin S-like [K01368; EC 3.4.22.27]
  117395567: cathepsin S-like [K01368; EC 3.4.22.27]
  117965122: cathepsin S-like [K01368; EC 3.4.22.27]
  117965129: cathepsin L1-like [K01368; EC 3.4.22.27]
  117965168: cathepsin S-like [K01368; EC 3.4.22.27]
  117971317: cathepsin S-like [K01368; EC 3.4.22.27]
  117413102: legumain-like [K01369; EC 3.4.22.34]
  117417143: legumain-like [K01369; EC 3.4.22.34]
  117963871: legumain-like [K01369; EC 3.4.22.34]
  117395492: cathepsin K-like [K01371; EC 3.4.22.38]
  117971318: cathepsin K-like [K01371; EC 3.4.22.38]
  117398711: LOW QUALITY PROTEIN: cathepsin F [K01373; EC 3.4.22.41]
  117967865: LOW QUALITY PROTEIN: cathepsin F-like [K01373; EC 3.4.22.41]
  ctso (117408796): cathepsin O [K01374; EC 3.4.22.42]
  117421652: cathepsin D-like [K01379; EC 3.4.23.5]
  117431943: cathepsin D-like [K01379; EC 3.4.23.5]
  117434446: cathepsin D-like [K01379; EC 3.4.23.5]
  117966750: cathepsin D-like [K01379; EC 3.4.23.5]
  117396772: cathepsin E-A-like [K01382; EC 3.4.23.34]
  nots (117415061): nothepsin [K01382; EC 3.4.23.34]
  117419715: cathepsin E-like isoform X1 [K01382; EC 3.4.23.34]
  117435600: cathepsin E-A-like [K01382; EC 3.4.23.34]
  zgc:153169 (117402935): N(4)-(Beta-N-acetylglucosaminyl)-L-asparaginase isoform X1 [K01444; EC 3.5.1.26]
  aga (117409427): LOW QUALITY PROTEIN: N(4)-(beta-N-acetylglucosaminyl)-L-asparaginase-like [K01444; EC 3.5.1.26]
  117420464: LOW QUALITY PROTEIN: N(4)-(beta-N-acetylglucosaminyl)-L-asparaginase-like [K01444; EC 3.5.1.26]
  sgsh (117424259): N-sulphoglucosamine sulphohydrolase-like [K01565; EC 3.10.1.1]
  117401672: V-type proton ATPase catalytic subunit A-like [K02145; EC 7.1.2.2]
  117405855: V-type proton ATPase catalytic subunit A [K02145; EC 7.1.2.2]
  117972994: V-type proton ATPase catalytic subunit A-like [K02145; EC 7.1.2.2]
  117399529: V-type proton ATPase subunit d 2-like [K02146]
  117403080: V-type proton ATPase subunit C 1-A-like [K02148]
  117410836: V-type proton ATPase subunit C 1-A-like [K02148]
  117435342: V-type proton ATPase subunit C 1-A [K02148]
  atp6v1d (117421499): V-type H+-transporting ATPase subunit D [K02149]
  117422653: V-type H+-transporting ATPase subunit D [K02149]
  117415055: V-type H+-transporting ATPase subunit F [K02151]
  atp6v1f (117419599): V-type H+-transporting ATPase subunit F [K02151]
  117405492: V-type proton ATPase subunit G 3-like [K02152]
  117433992: V-type proton ATPase subunit G 2-like [K02152]
  117971657: V-type proton ATPase subunit G 2-like [K02152]
  117418454: V-type proton ATPase 16 kDa proteolipid subunit [K02155]
  117408786: ragulator complex protein LAMTOR3-like [K04370]
  117421364: ragulator complex protein LAMTOR3 [K04370]
  117408451: clathrin light chain A-like isoform X1 [K04644]
  117421525: clathrin light chain A-like isoform X1 [K04644]
  117412921: clathrin light chain B-like isoform X1 [K04645]
  117962668: clathrin light chain B-like isoform X1 [K04645]
  117428124: clathrin heavy chain 1-like isoform X1 [K04646]
  117429255: clathrin heavy chain 1 isoform X1 [K04646]
  117430350: clathrin heavy chain 1 isoform X1 [K04646]
  117973358: clathrin heavy chain 1-like isoform X1 [K04646]
  117402067: mucolipin-1 [K04992]
  117968267: mucolipin-1-like isoform X1 [K04992]
  mcoln2 (117402584): mucolipin-2 [K04993]
  117404088: mucolipin-3 isoform X1 [K04994]
  clcn7 (117418457): H(+)/Cl(-) exchange transporter 7 isoform X1 [K05016]
  117962931: H(+)/Cl(-) exchange transporter 7-like [K05016]
  tlr3 (117421500): toll-like receptor 3 [K05401]
  117963561: toll-like receptor 9 [K05404]
  117396916: ATP-binding cassette sub-family A member 2 [K05642]
  117974022: ATP-binding cassette sub-family A member 2-like [K05642]
  117423328: LOW QUALITY PROTEIN: ATP-binding cassette sub-family A member 5-like [K05648]
  abca5 (117424696): ATP-binding cassette sub-family A member 5 isoform X1 [K05648]
  117427024: ATP-binding cassette sub-family B member 9-like [K05656]
  117427652: ATP-binding cassette sub-family B member 9 [K05656]
  117424392: phospholipase A2 group XV-like [K06129; EC 3.1.1.5]
  117425039: phospholipase A2 group XV-like [K06129; EC 3.1.1.5]
  117401096: CD63 antigen [K06497]
  117426681: CD63 antigen-like [K06497]
  117433369: CD63 antigen-like [K06497]
  117966978: CD63 antigen-like [K06497]
  117405960: lysosome-associated membrane glycoprotein 1-like [K06528]
  117407302: lysosome-associated membrane glycoprotein 1-like [K06528]
  117412412: lysosome-associated membrane glycoprotein 2-like isoform X1 [K06528]
  117430886: lysosome-associated membrane glycoprotein 2-like isoform X1 [K06528]
  cd164 (117403103): sialomucin core protein 24 isoform X1 [K06546]
  117405744: sialomucin core protein 24 [K06546]
  117973011: sialomucin core protein 24-like [K06546]
  igf2r (117411118): LOW QUALITY PROTEIN: cation-independent mannose-6-phosphate receptor [K06564]
  117425566: LOW QUALITY PROTEIN: serine/threonine-protein kinase mTOR [K07203; EC 2.7.11.1]
  117432299: LOW QUALITY PROTEIN: serine/threonine-protein kinase mTOR-like [K07203; EC 2.7.11.1]
  117423503: regulatory-associated protein of mTOR-like isoform X1 [K07204]
  117424605: regulatory-associated protein of mTOR isoform X1 [K07204]
  117401619: ras-related protein Rab-7a-like [K07897; EC 3.6.5.2]
  si:dkey-13a21.4 (117401736): ras-related protein Rab-7a [K07897; EC 3.6.5.2]
  117412364: ras-related protein rab7 [K07897; EC 3.6.5.2]
  117962425: ras-related protein rab7 [K07897; EC 3.6.5.2]
  117398304: ADP-ribosylation factor-like protein 8A [K07955]
  117411747: ADP-ribosylation factor-like protein 8B-A [K07955]
  117412324: ADP-ribosylation factor-like protein 8B-A [K07955]
  117432248: ADP-ribosylation factor-like protein 8A [K07955]
  117964491: ADP-ribosylation factor-like protein 8A [K07955]
  117422497: solute carrier family 2, facilitated glucose transporter member 6-like [K08144]
  117974024: solute carrier family 2, facilitated glucose transporter member 6-like [K08144]
  gnptab (117419810): N-acetylglucosamine-1-phosphotransferase subunits alpha/beta isoform X2 [K08239; EC 2.7.8.17]
  mlst8 (117418379): target of rapamycin complex subunit lst8 isoform X1 [K08266]
  117431694: target of rapamycin complex subunit lst8-like isoform X1 [K08266]
  117426325: biogenesis of lysosome-related organelles complex 1 subunit 4-like [K08366]
  117432434: biogenesis of lysosome-related organelles complex 1 subunit 4-like [K08366]
  bloc1s4 (117435537): biogenesis of lysosome-related organelles complex 1 subunit 4 [K08366]
  stx17 (117394312): syntaxin-17 [K08491]
  117428556: synaptosomal-associated protein 29-like [K08509]
  117962918: synaptosomal-associated protein 29-like [K08509]
  si:ch73-234b20.5 (117408805): vesicle-associated membrane protein 8 isoform X1 [K08515]
  117412039: vesicle-associated membrane protein 7 [K08515]
  117430349: vesicle-associated membrane protein 7 [K08515]
  117973107: vesicle-associated membrane protein 8-like [K08515]
  117423512: cathepsin Z-like [K08568; EC 3.4.18.1]
  117432598: cathepsin Z-like [K08568; EC 3.4.18.1]
  117401593: transcription factor E3-like isoform X1 [K09105]
  117972119: transcription factor E3-like isoform X1 [K09105]
  mitfb (117412385): melanocyte inducing transcription factor b isoform X1 [K09455]
  117414056: microphthalmia-associated transcription factor isoform X1 [K09455]
  gnptg (117418542): N-acetylglucosamine-1-phosphate transferase, gamma subunit [K10087]
  117412109: toll-like receptor 9 [K10161]
  117964011: LOW QUALITY PROTEIN: toll-like receptor 9 [K10161]
  117405786: toll-like receptor 8 [K10170]
  117971111: toll-like receptor 8 [K10170]
  117972786: toll-like receptor 8 [K10170]
  hgsnat (117421022): heparan-alpha-glucosaminide N-acetyltransferase isoform X1 [K10532; EC 2.3.1.78]
  telo2 (117417920): LOW QUALITY PROTEIN: telomere length regulation protein TEL2 homolog [K11137]
  117432250: LOW QUALITY PROTEIN: AP-2 complex subunit alpha-2 [K11824]
  117434908: AP-2 complex subunit alpha-2 isoform X1 [K11824]
  ap2b1 (117429256): AP-2 complex subunit beta isoform X1 [K11825]
  117417115: AP-2 complex subunit mu isoform X1 [K11826]
  117423333: AP-2 complex subunit mu isoform X1 [K11826]
  117394955: AP-2 complex subunit sigma [K11827]
  ap2s1 (117415623): AP-2 complex subunit sigma [K11827]
  slc17a5 (117410667): sialin isoform X1 [K12301]
  si:ch1073-513e17.1 (117414232): sialin isoform X1 [K12301]
  117971570: sialin-like isoform X1 [K12301]
  117397948: ectonucleoside triphosphate diphosphohydrolase 4 isoform X1 [K12305; EC 3.6.1.6]
  117962499: ectonucleoside triphosphate diphosphohydrolase 4-like isoform X1 [K12305; EC 3.6.1.6]
  mfsd8 (117409076): major facilitator superfamily domain-containing protein 8 isoform X3 [K12307]
  mfsd8l1 (117423254): major facilitator superfamily domain-containing protein 8 [K12307]
  glb1 (117394905): beta-galactosidase [K12309; EC 3.2.1.23]
  ctbs (117412095): di-N-acetylchitobiase [K12310; EC 3.2.1.-]
  man2b1 (117401938): lysosomal alpha-mannosidase [K12311; EC 3.2.1.24]
  gaa (117424254): lysosomal alpha-glucosidase [K12316; EC 3.2.1.20]
  gaa2 (117431603): lysosomal alpha-glucosidase isoform X1 [K12316; EC 3.2.1.20]
  asah1b (117408590): N-acylsphingosine amidohydrolase (acid ceramidase) 1b [K12348; EC 3.5.1.23]
  smpd1 (117406157): sphingomyelin phosphodiesterase [K12350; EC 3.1.4.12]
  cln8 (117402751): protein CLN8 [K12360]
  117410394: protein CLN8-like [K12360]
  117403737: beta-hexosaminidase subunit beta isoform X1 [K12373; EC 3.2.1.52]
  117428298: beta-hexosaminidase subunit alpha-like isoform X1 [K12373; EC 3.2.1.52]
  hexa (117429045): beta-hexosaminidase subunit alpha-like [K12373; EC 3.2.1.52]
  117973441: beta-hexosaminidase subunit beta-like isoform X1 [K12373; EC 3.2.1.52]
  117417722: LOW QUALITY PROTEIN: prosaposin-like [K12382]
  117969813: prosaposin-like [K12382]
  117394405: NPC intracellular cholesterol transporter 1-like [K12385]
  117400156: NPC intracellular cholesterol transporter 1-like [K12385]
  117413636: lysosomal-associated transmembrane protein 5 [K12387]
  117964088: lysosomal-associated transmembrane protein 5-like [K12387]
  117414801: sortilin [K12388]
  si:dkey-159a18.1 (117419984): sortilin [K12388]
  117427537: sortilin [K12388]
  117964481: sortilin [K12388]
  cln3 (117398778): battenin [K12389]
  cln5 (117406857): ceroid-lipofuscinosis neuronal protein 5 [K12390]
  117398013: AP-1 complex subunit gamma-1 [K12391]
  117424522: AP-1 complex subunit gamma-1-like isoform X1 [K12391]
  ap1g1 (117425121): AP-1 complex subunit gamma-1 isoform X1 [K12391]
  117426651: AP-1 complex subunit beta-1-like [K12392]
  117428138: AP-1 complex subunit beta-1 [K12392]
  117401528: AP-1 complex subunit mu-1 [K12393]
  117401993: AP-1 complex subunit mu-2 [K12393]
  117413143: AP-1 complex subunit mu-1-like [K12393]
  117416486: AP-1 complex subunit mu-1-like [K12393]
  117966387: AP-1 complex subunit mu-1 [K12393]
  117966838: AP-1 complex subunit mu-2-like [K12393]
  117404474: AP-1 complex subunit sigma-1A [K12394]
  117405740: AP-1 complex subunit sigma-2 isoform X1 [K12394]
  117406597: AP-1 complex subunit sigma-2-like isoform X1 [K12394]
  117968649: AP-1 complex subunit sigma-1A [K12394]
  117416840: AP-1 complex subunit sigma-3-like isoform X1 [K12395]
  117423102: AP-1 complex subunit sigma-2-like isoform X1 [K12395]
  ap3d1 (117401416): AP-3 complex subunit delta-1 [K12396]
  117428890: AP-3 complex subunit delta-1-like [K12396]
  117966290: AP-3 complex subunit delta-1-like [K12396]
  117403700: AP-3 complex subunit beta-1-like [K12397]
  117404058: AP-3 complex subunit beta-1-like [K12397]
  117428540: AP-3 complex subunit beta-2-like isoform X1 [K12397]
  117429198: AP-3 complex subunit beta-2-like isoform X1 [K12397]
  ap3m2 (117397681): AP-3 complex subunit mu-2 [K12398]
  117415757: LOW QUALITY PROTEIN: AP-3 complex subunit mu-1 [K12398]
  117408461: AP-3 complex subunit sigma-1 isoform X1 [K12399]
  117429158: AP-3 complex subunit sigma-2 [K12399]
  117433313: AP-3 complex subunit sigma-1 isoform X1 [K12399]
  117964213: AP-3 complex subunit sigma-2-like [K12399]
  117427655: AP-4 complex subunit epsilon-1-like isoform X1 [K12400]
  117964195: AP-4 complex subunit epsilon-1-like [K12400]
  117426958: AP-4 complex subunit beta-1 [K12401]
  117965957: AP-4 complex subunit beta-1-like [K12401]
  117418289: AP-4 complex subunit sigma-1 [K12403]
  117422287: AP-4 complex subunit sigma-1-like [K12403]
  117417792: ADP-ribosylation factor-binding protein GGA1-like isoform X1 [K12404]
  117422902: ADP-ribosylation factor-binding protein GGA3-like isoform X1 [K12404]
  117424116: ADP-ribosylation factor-binding protein GGA3-like isoform X1 [K12404]
  117431592: ADP-ribosylation factor-binding protein GGA1-like isoform X1 [K12404]
  117433009: ADP-ribosylation factor-binding protein GGA1-like isoform X1 [K12404]
  117971417: ADP-ribosylation factor-binding protein GGA1-like isoform X1 [K12404]
  117399404: lysosomal protective protein-like [K13289; EC 3.4.16.5]
  si:ch211-122f10.4 (117425024): lysosomal protective protein [K13289; EC 3.4.16.5]
  117425942: lysosomal protective protein-like [K13289; EC 3.4.16.5]
  117431553: lysosomal protective protein-like [K13289; EC 3.4.16.5]
  117417240: NPC intracellular cholesterol transporter 2-like [K13443]
  117974023: NPC intracellular cholesterol transporter 2-like [K13443]
  sumf1 (117411741): formylglycine-generating enzyme isoform X1 [K13444; EC 1.8.3.7]
  tpcn2 (117432197): two pore calcium channel protein 2 isoform X1 [K14077]
  117434461: two pore calcium channel protein 2-like [K14077]
  117405469: proton-coupled amino acid transporter 4-like [K14209]
  117406835: proton-coupled amino acid transporter 4-like [K14209]
  117413057: proton-coupled amino acid transporter 1-like [K14209]
  117964554: proton-coupled amino acid transporter 1-like [K14209]
  117409816: tartrate-resistant acid phosphatase type 5 [K14379; EC 3.1.3.2]
  acp5b (117411018): tartrate-resistant acid phosphatase type 5b [K14379; EC 3.1.3.2]
  117417216: tartrate-resistant acid phosphatase type 5-like [K14379; EC 3.1.3.2]
  117962295: tartrate-resistant acid phosphatase type 5-like [K14379; EC 3.1.3.2]
  acp2 (117432246): lysosomal acid phosphatase isoform X1 [K14410; EC 3.1.3.2]
  117426998: solute carrier family 15 member 4-like [K14638]
  117427587: solute carrier family 15 member 4-like [K14638]
  117409601: sodium-coupled neutral amino acid transporter 9 [K14995]
  117963651: sodium-coupled neutral amino acid transporter 9-like [K14995]
  117398681: equilibrative nucleoside transporter 2-like [K15014]
  slc29a1a (117402288): equilibrative nucleoside transporter 1a [K15014]
  117411299: equilibrative nucleoside transporter 1-like isoform X1 [K15014]
  117415229: equilibrative nucleoside transporter 3-like [K15014]
  117417726: equilibrative nucleoside transporter 3-like isoform X1 [K15014]
  117962510: equilibrative nucleoside transporter 2-like [K15014]
  117397076: LOW QUALITY PROTEIN: transcription factor EB-like [K15590]
  117427154: LOW QUALITY PROTEIN: transcription factor EB-like [K15590]
  117421660: uncharacterized protein LOC117421660 [K16184]
  117966751: uncharacterized protein LOC117966751 [K16184]
  bloc1s2 (117414022): biogenesis of lysosome-related organelles complex 1 subunit 2 [K16750]
  117416661: biogenesis of lysosome-related organelles complex 1 subunit 2 [K16750]
  tpcn1 (117426975): two pore calcium channel protein 1 isoform X1 [K16896]
  117397247: vacuolar protein sorting-associated protein 26B-like [K18466]
  117397472: vacuolar protein sorting-associated protein 26B-like [K18466]
  117414653: vacuolar protein sorting-associated protein 26A [K18466]
  vps26a (117418286): vacuolar protein sorting-associated protein 26A [K18466]
  117427198: vacuolar protein sorting-associated protein 29 isoform X1 [K18467]
  117428528: vacuolar protein sorting-associated protein 29 isoform X1 [K18467]
  117424615: vacuolar protein sorting-associated protein 35 [K18468]
  117425751: vacuolar protein sorting-associated protein 35 [K18468]
  ap5b1 (117432126): AP-5 complex subunit beta-1 [K19022]
  ap5s1 (117408615): AP-5 complex subunit sigma-1 [K19024]
  117420912: AP-5 complex subunit sigma-1 [K19024]
  ap5z1 (117431516): AP-5 complex subunit zeta-1 [K19025]
  117418141: cell death-inducing p53-target protein 1-like [K19363]
  117418330: lipopolysaccharide-induced tumor necrosis factor-alpha factor [K19363]
  117431363: cell death-inducing p53-target protein 1-like [K19363]
  litaf (117973690): lipopolysaccharide-induced tumor necrosis factor-alpha factor [K19363]
  117409447: vacuolar protein sorting-associated protein 13A-like [K19525]
  vps13a (117420865): LOW QUALITY PROTEIN: vacuolar protein sorting-associated protein 13A [K19525]
  117428523: LOW QUALITY PROTEIN: vacuolar protein sorting-associated protein 13C-like [K19525]
  117429861: vacuolar protein sorting-associated protein 13C-like [K19525]
  117395478: SNARE-associated protein Snapin [K20002]
  snapin (117968710): SNARE-associated protein Snapin-like [K20002]
  osbpl1a (117400194): LOW QUALITY PROTEIN: oxysterol-binding protein-related protein 1-like [K20174]
  117423096: oxysterol-binding protein-related protein 2-like isoform X1 [K20174]
  117432286: oxysterol-binding protein-related protein 2-like isoform X1 [K20174]
  117435516: oxysterol-binding protein-related protein 1-like isoform X2 [K20174]
  117397257: vacuolar protein sorting-associated protein 11 homolog [K20179]
  117966499: vacuolar protein sorting-associated protein 11 homolog [K20179]
  117413431: vacuolar protein sorting-associated protein 16 homolog isoform X1 [K20180]
  117426423: vacuolar protein sorting-associated protein 16 homolog [K20180]
  117422599: vacuolar protein sorting-associated protein 18 homolog [K20181]
  117963922: vacuolar protein sorting-associated protein 18 homolog [K20181]
  117426287: vacuolar protein sorting-associated protein 33A [K20182]
  117427733: vacuolar protein sorting-associated protein 33A [K20182]
  vps39 (117422525): vam6/Vps39-like protein isoform X1 [K20183]
  117422576: vam6/Vps39-like protein [K20183]
  117400457: vacuolar protein sorting-associated protein 41 homolog isoform X1 [K20184]
  117435677: LOW QUALITY PROTEIN: vacuolar protein sorting-associated protein 41 homolog [K20184]
  bloc1s1 (117400903): biogenesis of lysosome-related organelles complex 1 subunit 1 isoform X1 [K20185]
  117971181: biogenesis of lysosome-related organelles complex 1 subunit 1-like [K20185]
  117397999: biogenesis of lysosome-related organelles complex 1 subunit 3-like [K20186]
  bloc1s3 (117415301): biogenesis of lysosome-related organelles complex 1 subunit 3-like [K20186]
  bloc1s5 (117399655): biogenesis of lysosome-related organelles complex 1 subunit 5 isoform X1 [K20187]
  117428183: biogenesis of lysosome-related organelles complex 1 subunit 6-like [K20188]
  117429279: biogenesis of lysosome-related organelles complex 1 subunit 6-like [K20188]
  117394467: LOW QUALITY PROTEIN: dysbindin-like [K20189]
  117400230: dysbindin-like isoform X1 [K20189]
  117422922: dysbindin-like [K20189]
  117426809: dysbindin-like [K20189]
  117973025: ragulator complex protein LAMTOR1-like [K20397]
  117394830: DEP domain-containing mTOR-interacting protein-like [K20402]
  117400507: DEP domain-containing mTOR-interacting protein-like [K20402]
  117418064: DEP domain-containing mTOR-interacting protein-like [K20402]
  117429460: DEP domain-containing mTOR-interacting protein-like [K20402]
  117423330: TELO2-interacting protein 1 homolog [K20403]
  117432516: LOW QUALITY PROTEIN: TELO2-interacting protein 1 homolog [K20403]
  117410073: oxysterol-binding protein 1-like [K20456]
  117410074: oxysterol-binding protein 1-like [K20456]
  117399346: oxysterol-binding protein-related protein 3-like isoform X1 [K20463]
  117402604: oxysterol-binding protein-related protein 6-like isoform X1 [K20463]
  117426137: oxysterol-binding protein-related protein 6-like isoform X1 [K20463]
  117433230: oxysterol-binding protein-related protein 7-like isoform X1 [K20463]
  117435157: LOW QUALITY PROTEIN: oxysterol-binding protein-related protein 7-like [K20463]
  117435539: oxysterol-binding protein-related protein 3-like [K20463]
  117432464: oxysterol-binding protein-related protein 5-like isoform X1 [K20464]
  117434452: oxysterol-binding protein-related protein 5-like isoform X1 [K20464]
  117416069: kxDL motif-containing protein 1-like [K20818]
  117419647: kxDL motif-containing protein 1-like [K20818]
  borcs5 (117420106): BLOC-1-related complex subunit 5 isoform X1 [K20819]
  117412313: BLOC-1-related complex subunit 6 isoform X1 [K20820]
  117964126: BLOC-1-related complex subunit 6-like [K20820]
  borcs7 (117416223): BLOC-1-related complex subunit 7 [K20821]
  117428985: BLOC-1-related complex subunit 8 isoform X1 [K20822]
  117966251: BLOC-1-related complex subunit 8 isoform X1 [K20822]
  117401148: natural resistance-associated macrophage protein 2 isoform X1 [K21398]
  117966962: natural resistance-associated macrophage protein 2-like [K21398]
  fig4a (117402253): phosphatidylinositol 3,5-bisphosphate 5-phosphatase [K22913; EC 3.1.3.-]
  plekhm1 (117435084): LOW QUALITY PROTEIN: pleckstrin homology domain-containing family M member 1 [K23282]
  ostm1 (117402520): osteopetrosis-associated transmembrane protein 1 [K23863]
  117409622: dmX-like protein 1 [K24155]
  117426775: dmX-like protein 1 isoform X1 [K24155]
  117427893: dmX-like protein 2 [K24155]
  117429425: dmX-like protein 2 isoform X1 [K24155]
  117964331: dmX-like protein 2 [K24155]
  117418041: protein rogdi [K24628]
  rogdi (117973726): protein rogdi [K24628]
  117421231: WD repeat-containing protein 7-like isoform X1 [K24738]
  117403511: endosomal/lysosomal potassium channel TMEM175-like [K24915]
  117403857: endosomal/lysosomal potassium channel TMEM175-like [K24915]
  117411108: nuclear receptor coactivator 7-like isoform X1 [K25442]
  117413001: nuclear receptor coactivator 7-like isoform X1 [K25442]
  117413936: nuclear receptor coactivator 7-like isoform X1 [K25442]
  117422705: transmembrane protein 251 [K26747]
  117424223: transmembrane protein 251 [K26747]
  117402651: lysosome-associated membrane glycoprotein 5-like [K28774]
